Organism: Chenopodium quinoa
Source: MapMan bin assignment (PLAZA 5.0)

Genes assigned to this bin (2):
- AUR62040205
- LOC110705508 (chlorophyll a-b binding protein, chloroplastic-like)

MapMan bin: Photosynthesis > photophosphorylation > photosystem I > LHC-I complex > component LHCa2
Identifier: 1.1.4.1.2
Parent bin: Photosynthesis > photophosphorylation > photosystem I > LHC-I complex
